Riboflavin metabolism - Streptococcus periodonticum
KEGG pathway spei00740
Organism: Streptococcus periodonticum (Prokaryotes > Bacteria > Bacilli > Streptococcus)
The steps and any description are KEGG's general ones. This genome's genes are matched to them by orthology.
Class: Metabolism > Metabolism of cofactors and vitamins

Reactions:
  5-Amino-6-(5'-phospho-D-ribitylamino)uracil => 5-Amino-6-(1-D-ribitylamino)uracil. 5-Amino-6-(5'-phospho-D-ribitylamino)uracil + H2O <=> 5-Amino-6-(1-D-ribitylamino)uracil + Orthophosphate (R07280, EC 3.1.3.104). Catalysed by 5-amino-6-(5-phospho-D-ribitylamino)uracil phosphatase: EHW89_01470.
  Riboflavin => FMN. ATP + Riboflavin <=> ADP + FMN (R00549, EC 2.7.1.26). Catalysed by riboflavin kinase / FMN adenylyltransferase: EHW89_05280.
  FMN => FAD. ATP + FMN <=> Diphosphate + FAD (R00161, EC 2.7.7.2). Catalysed by riboflavin kinase / FMN adenylyltransferase: EHW89_05280.
  Dimethylallyl diphosphate => Dimethylallyl phosphate. Dimethylallyl diphosphate + H2O <=> Dimethylallyl phosphate + Orthophosphate (R12896, EC 3.6.1.-). Catalysed by ADP-ribose diphosphatase: EHW89_02515.
